Organism: Roseobacter litoralis Och 149. Proteins placed by automatic annotation (unreviewed entries).

Sub-pathway: L-ornithine and urea from L-arginine
Step 1 of 1: arginase (EC 3.5.3.1). Genes: arcA (RLO149_c033710, F7ZLA6)
  L-arginine + H2O = urea + L-ornithine [RHEA:20569]

Pathway: urea cycle (nitrogen metabolism) in Roseobacter litoralis Och 149.
